Sulfur metabolism in Bacillus testis DSM 101190
Subsystem of AGORA2 Bacillus testis DSM 101190, a genome-scale metabolic model of Bacillus testis DSM 101190, version 2.01. It holds 4 reactions and 6 genes.

reaction | equation | compartment | EC | gene rule | PMID
FXXRDO: Sulfite reductase (ferredoxin) | 3 Oxidized ferredoxin + 3 H2O + Hydrogen sulfide ⇌ 3 Reduced ferredoxin + 2 H+ + Sulfite | cytosol | 1.8.7.1 | BN1765_RS13310 | -
THSFST: Thiosulfate Sulfurtransferase | hydrogen cyanide + thiosulfate(2-) ⇌ H+ + Sulfite + thiocyanate | cytosol | 2.8.1.1 | BN1765_RS12035 | -
PAAMOR: AMP,sulfite:thioredoxin-disulfide oxidoreductase(adenosine-5-phosphosulfate-forming) | H2O + Phosphoadenosine phosphosulfate + Reduced thioredoxin → AMP + 2 H+ + phosphate + Sulfite + Oxidized thioredoxin | cytosol | 1.8.4.10 | BN1765_RS13325 | -
TRDRr: Thioredoxin reductase (EC 1.8.1.9) | H+ + NADPH + Oxidized thioredoxin ⇌ NADP+ + Reduced thioredoxin | cytosol | 1.8.1.9 | BN1765_RS12525 or BN1765_RS17935 or BN1765_RS17040 | -